Pathway: Folate biosynthesis - Aminobacterium sp. MB27-C1
KEGG pathway amiz00790
Organism: Aminobacterium sp. MB27-C1 (Prokaryotes > Bacteria > Synergistota > Aminobacterium)
Derived from the reference map by orthology, which does not show that the pathway is active here.
Class: Metabolism > Metabolism of cofactors and vitamins

Molybdenum cofactor biosynthesis, GTP => molybdenum cofactor (module M00880, partly present)
Step 1: GTP => (8S)-3',8-Cyclo-7,8-dihydroguanosine 5'-triphosphate. GTP + S-Adenosyl-L-methionine + Reduced acceptor <=> (8S)-3',8-Cyclo-7,8-dihydroguanosine 5'-triphosphate + 5'-Deoxyadenosine + L-Methionine + Acceptor (R09394, EC 4.1.99.22). Catalysed by GTP 3',8-cyclase: moaA (RBH88_05940).
Step 2: (8S)-3',8-Cyclo-7,8-dihydroguanosine 5'-triphosphate => Precursor Z. (8S)-3',8-Cyclo-7,8-dihydroguanosine 5'-triphosphate + H2O <=> Precursor Z + Diphosphate (R11372, EC 4.6.1.17). Catalysed by cyclic pyranopterin monophosphate synthase: moaC (RBH88_05935).
Step 3: Precursor Z => Molybdopterin. Reaction R09395. No gene is listed for this step.
Step 4: Molybdopterin => Adenylated molybdopterin. ATP + Molybdopterin <=> Diphosphate + Adenylated molybdopterin (R09726, EC 2.7.7.75). Catalysed by molybdopterin adenylyltransferase: RBH88_05930.
Step 5: Adenylated molybdopterin => Molybdoenzyme molybdenum cofactor. Adenylated molybdopterin + Molybdate <=> Molybdoenzyme molybdenum cofactor + AMP + H2O (R09735, EC 2.10.1.1). Catalysed by molybdopterin molybdotransferase: RBH88_05945, RBH88_05950.

Further reactions
- GTP => Formamidopyrimidine nucleoside triphosphate. GTP + H2O <=> Formamidopyrimidine nucleoside triphosphate (R00428, EC 3.5.4.16). Catalysed by GTP cyclohydrolase IB: folE2 (RBH88_02800).
- Formamidopyrimidine nucleoside triphosphate => 2,5-Diaminopyrimidine nucleoside triphosphate. Formamidopyrimidine nucleoside triphosphate + H2O <=> 2,5-Diaminopyrimidine nucleoside triphosphate + Formate (R05046, EC 3.5.4.16). Catalysed by GTP cyclohydrolase IB: folE2.
- 2,5-Diaminopyrimidine nucleoside triphosphate <=> 2,5-Diamino-6-(5'-triphosphoryl-3',4'-trihydroxy-2'-oxopentyl)-amino-4-oxopyrimidine (R05048, EC 3.5.4.16). Catalysed by GTP cyclohydrolase IB: folE2.
- 2,5-Diamino-6-(5'-triphosphoryl-3',4'-trihydroxy-2'-oxopentyl)-amino-4-oxopyrimidine => 7,8-Dihydroneopterin 3'-triphosphate. 7,8-Dihydroneopterin 3'-triphosphate + H2O <=> 2,5-Diamino-6-(5'-triphosphoryl-3',4'-trihydroxy-2'-oxopentyl)-amino-4-oxopyrimidine (R04639, EC 3.5.4.16). Catalysed by GTP cyclohydrolase IB: folE2.
- 6-(Hydroxymethyl)-7,8-dihydropterin => 6-Hydroxymethyl-7,8-dihydropterin diphosphate. ATP + 6-(Hydroxymethyl)-7,8-dihydropterin <=> AMP + 6-Hydroxymethyl-7,8-dihydropterin diphosphate (R03503, EC 2.7.6.3). Catalysed by 2-amino-4-hydroxy-6-hydroxymethyldihydropteridine diphosphokinase: folK (RBH88_02620).
- 6-(Hydroxymethyl)-7,8-dihydropterin => Dihydropteroate. 6-(Hydroxymethyl)-7,8-dihydropterin + 4-Aminobenzoate <=> Dihydropteroate + H2O (R03066, EC 2.5.1.15). Catalysed by dihydropteroate synthase: folP (RBH88_02625).
- 6-Hydroxymethyl-7,8-dihydropterin diphosphate => Dihydropteroate. 6-Hydroxymethyl-7,8-dihydropterin diphosphate + 4-Aminobenzoate <=> Diphosphate + Dihydropteroate (R03067, EC 2.5.1.15). Catalysed by dihydropteroate synthase: folP.
- Dihydropteroate => Dihydrofolate. ATP + Dihydropteroate + L-Glutamate <=> ADP + Orthophosphate + Dihydrofolate (R02237, EC 6.3.2.12, 6.3.2.17). Catalysed by dihydrofolate synthase / folylpolyglutamate synthase: RBH88_05595.
- GTP => 2,5-Diamino-6-(5-phospho-D-ribosylamino)pyrimidin-4(3H)-one. GTP + 4 H2O <=> Formate + 2,5-Diamino-6-(5-phospho-D-ribosylamino)pyrimidin-4(3H)-one + 2 Orthophosphate (R00425, EC 3.5.4.25). Catalysed by 3,4-dihydroxy 2-butanone 4-phosphate synthase / GTP cyclohydrolase II: RBH88_05150.
- 7,8-Dihydroneopterin 3'-triphosphate => 6-Carboxy-5,6,7,8-tetrahydropterin. 7,8-Dihydroneopterin 3'-triphosphate + H2O <=> 6-Carboxy-5,6,7,8-tetrahydropterin + Acetaldehyde + Triphosphate (R09959, EC 4.1.2.50). Catalysed by 6-pyruvoyltetrahydropterin/6-carboxytetrahydropterin synthase: queD (RBH88_02795).
- 7,8-Dihydroneopterin 3'-triphosphate => 6-Pyruvoyltetrahydropterin. 7,8-Dihydroneopterin 3'-triphosphate <=> 6-Pyruvoyltetrahydropterin + Triphosphate (R04286, EC 4.2.3.12). Catalysed by 6-pyruvoyltetrahydropterin/6-carboxytetrahydropterin synthase: queD.
- 4-(beta-D-Ribofuranosyl)aniline 5'-phosphate + 6-Hydroxymethyl-7,8-dihydropterin diphosphate => N-[(7,8-Dihydropterin-6-yl)methyl]-4-(beta-D-ribofuranosyl)aniline 5'-phosphate. 6-Hydroxymethyl-7,8-dihydropterin diphosphate + 4-(beta-D-Ribofuranosyl)aniline 5'-phosphate <=> N-[(7,8-Dihydropterin-6-yl)methyl]-4-(beta-D-ribofuranosyl)aniline 5'-phosphate + Diphosphate (R10339, EC 2.5.1.105). Catalysed by 7,8-dihydropterin-6-yl-methyl-4-(beta-D-ribofuranosyl)aminobenzene 5'-phosphate synthase: RBH88_08385.
- Tetrahydrofolate <=> THF-L-glutamate. ATP + Tetrahydrofolate + L-Glutamate <=> ADP + Orthophosphate + THF-L-glutamate (R00942, EC 6.3.2.17). Catalysed by dihydrofolate synthase / folylpolyglutamate synthase: RBH88_05595.
- THF-polyglutamate <=> THF-polyglutamate. ATP + THF-polyglutamate(n) + L-Glutamate <=> ADP + Orthophosphate + THF-polyglutamate(n+1) (R04241, EC 6.3.2.17). Catalysed by dihydrofolate synthase / folylpolyglutamate synthase: RBH88_05595.
